Organism: Quercus lobata
Source: MapMan bin assignment (PLAZA 5.0)

Genes assigned to this bin (1):
- RIN2 (RPM1 interacting protein 2)

MapMan bin: Protein homeostasis > ubiquitin-proteasome system > ubiquitin-fold protein conjugation > ubiquitin conjugation (ubiquitylation) > ubiquitin-ligase E3 activities > RING-domain E3 ligase activities > RING-H2-class ligase activities > ubiquitin protein ligase (RIN)
Identifier: 19.2.2.1.4.3.3.5
Parent bin: Protein homeostasis > ubiquitin-proteasome system > ubiquitin-fold protein conjugation > ubiquitin conjugation (ubiquitylation) > ubiquitin-ligase E3 activities > RING-domain E3 ligase activities > RING-H2-class ligase activities
